Pyrimidine catabolism in Citrobacter freundii FDAARGOS 73
Subsystem of AGORA2 Citrobacter freundii FDAARGOS 73, a genome-scale metabolic model of Citrobacter freundii FDAARGOS 73, version 2.01. It holds 12 reactions and 8 genes.

- cytosine + H2O + H+ -> Ammonium + uracil in the cytosol. Cytosine Deaminase (EC 3.5.4.1), encoded by Citrobacter_freundii_FDAARGOS_73__.RAST.CDS.3832. Rhea 20608; KEGG R00974; MetaNetX MNXR96927.
- phosphate + Uridine <-> alpha-D-Ribose 1-phosphate + uracil in the cytosol. Pyrimidine-Nucleoside Phosphorylase (Uracil) (EC 2.4.2.2, 2.4.2.3), encoded by Citrobacter_freundii_FDAARGOS_73__.RAST.CDS.4398. Rhea 24391; KEGG R01876; MetaNetX MNXR103377.
- dUTP + H2O -> dUMP + H+ + Diphosphate in the cytosol. DUTP Diphosphatase (EC 3.6.1.-, 3.6.1.23, 3.6.1.9), encoded by Citrobacter_freundii_FDAARGOS_73__.RAST.CDS.4219. Rhea 10251; KEGG R02100; MetaNetX MNXR97822.
- dUMP + H2O -> Deoxyuridine + phosphate in the cytosol. 5-Nucleotidase (dUMP) (EC 3.1.3.5, 3.1.3.89), encoded by (Citrobacter_freundii_FDAARGOS_73__.RAST.CDS.4517 or Citrobacter_freundii_FDAARGOS_73__.RAST.CDS.610) or Citrobacter_freundii_FDAARGOS_73__.RAST.CDS.3126. Rhea 29358; KEGG R02102; MetaNetX MNXR102028.
- 5-Methylcytosine + H2O + H+ -> Ammonium + Thymine in the cytosol. 5-Methylcytosine aminohydrolase (EC 3.5.4.1), encoded by Citrobacter_freundii_FDAARGOS_73__.RAST.CDS.3832. MetaNetX MNXR83288.
- phosphate + Thymidine <-> 2-Deoxy-D-ribose 1-phosphate + Thymine in the cytosol. Thymidine Phosphorylase (EC 2.4.2.2, 2.4.2.4), encoded by Citrobacter_freundii_FDAARGOS_73__.RAST.CDS.82. KEGG R01570; MetaNetX MNXR104887.
- H2O + UMP -> phosphate + Uridine in the cytosol. 5-Nucleotidase (UMP) (EC 3.1.3.5), encoded by Citrobacter_freundii_FDAARGOS_73__.RAST.CDS.610 or Citrobacter_freundii_FDAARGOS_73__.RAST.CDS.4517. Rhea 29362; KEGG R00963; MetaNetX MNXR102032.
- dCMP + H2O -> Deoxycytidine + phosphate in the cytosol. 5-Nucleotidase (dCMP) (EC 3.1.3.5, 3.1.3.89), encoded by Citrobacter_freundii_FDAARGOS_73__.RAST.CDS.4517 or Citrobacter_freundii_FDAARGOS_73__.RAST.CDS.610. Rhea 29366; KEGG R01664; MetaNetX MNXR102033.
- Deoxycytidine + H2O + H+ -> Deoxyuridine + Ammonium in the cytosol. Deoxycytidine Deaminase (EC 3.5.4.5), encoded by Citrobacter_freundii_FDAARGOS_73__.RAST.CDS.2439. Rhea 13436; KEGG R02485; MetaNetX MNXR97207.
- CMP + H2O -> Cytidine + phosphate in the cytosol. 5-Nucleotidase (CMP) (EC 3.1.3.5, 3.1.3.91), encoded by Citrobacter_freundii_FDAARGOS_73__.RAST.CDS.4517 or Citrobacter_freundii_FDAARGOS_73__.RAST.CDS.610. Rhea 29370; KEGG R00511; MetaNetX MNXR102034.
- Cytidine + H2O + H+ -> Ammonium + Uridine in the cytosol. Cytidine Deaminase (EC 3.5.4.5), encoded by Citrobacter_freundii_FDAARGOS_73__.RAST.CDS.2439. Rhea 16072; KEGG R01878; MetaNetX MNXR97039.
- dTMP + H2O -> phosphate + Thymidine in the cytosol. 5-Nucleotidase (dTMP) (EC 3.1.3.35, 3.1.3.5, 3.1.3.89), encoded by Citrobacter_freundii_FDAARGOS_73__.RAST.CDS.610 or Citrobacter_freundii_FDAARGOS_73__.RAST.CDS.4517. Rhea 11083; KEGG R01569; MetaNetX MNXR102035.